Pathway: Glycosaminoglycan biosynthesis - keratan sulfate - Heterocephalus glaber (naked mole-rat)
KEGG pathway hgl00533
Organism: Heterocephalus glaber (naked mole-rat) (Eukaryotes > Animals > Mammals > Rodents)
Projected from a reference pathway through KEGG orthologs, so not all of it need apply to this organism.
Class: Metabolism > Glycan biosynthesis and metabolism

[Genes]
Fut8 (101697170): fucosyltransferase 8 [K00717; EC 2.4.1.68]
101714518: N-acetyllactosaminide beta-1,3-N-acetylglucosaminyltransferase 2-like [K00741; EC 2.4.1.149]
B3gnt2 (101723595): UDP-GlcNAc:betaGal beta-1,3-N-acetylglucosaminyltransferase 2 [K00741; EC 2.4.1.149]
St3gal1 (101720225): ST3 beta-galactoside alpha-2,3-sialyltransferase 1 [K00780; EC 2.4.3.2, 2.4.3.4]
St3gal3 (101716398): ST3 beta-galactoside alpha-2,3-sialyltransferase 3 [K00781; EC 2.4.3.6]
Chst1 (101709273): carbohydrate sulfotransferase 1 [K01022; EC 2.8.2.21]
St3gal2 (101721682): ST3 beta-galactoside alpha-2,3-sialyltransferase 2 [K03368; EC 2.4.3.2, 2.4.3.4]
Chst2 (101706657): carbohydrate sulfotransferase 2 [K04745; EC 2.8.2.-]
Chst4 (101698578): carbohydrate sulfotransferase 4 [K04746; EC 2.8.2.-]
101698779: uncharacterized protein DKFZp434B061-like [K07966; EC 2.4.1.22, 2.4.1.90, 2.4.1.38, 2.4.1.-]
B4galt1 (101721414): beta-1,4-galactosyltransferase 1 [K07966; EC 2.4.1.22, 2.4.1.90, 2.4.1.38, 2.4.1.-]
B4galt2 (101718811): beta-1,4-galactosyltransferase 2 [K07967; EC 2.4.1.22, 2.4.1.90, 2.4.1.38, 2.4.1.-]
B4galt3 (101702700): beta-1,4-galactosyltransferase 3 [K07968; EC 2.4.1.90, 2.4.1.38, 2.4.1.-]
B4galt4 (101723638): beta-1,4-galactosyltransferase 4 [K07969; EC 2.4.1.90, 2.4.1.275, 2.4.1.-]
B3gnt7 (101700902): UDP-GlcNAc:betaGal beta-1,3-N-acetylglucosaminyltransferase 7 [K09664; EC 2.4.1.-]
Chst6 (101707433): carbohydrate sulfotransferase 6 [K09671; EC 2.8.2.-]
